EMBL GEMs Natranaerobius thermophilus JW NM WN LF: Membrane Lipid Metabolism
Organism: Natranaerobius thermophilus JW NM WN LF
45 reactions and 17 genes.
The model file names no subsystems; reactions are grouped by the subsystem or pathway that their identifiers have in BiGG, VMH, KEGG or MetaCyc, so a group may be only a fragment of its pathway.

- Butanoyl-CoA + FAD <-> Crotonoyl-CoA + FADH2 in the cytosol. Acyl-CoA dehydrogenase (butanoyl-CoA) (EC 1.3.99.3), encoded by WP_012448317.1.
- (S)-3-Hydroxybutanoyl-CoA <-> Crotonoyl-CoA + H2O in the cytosol. 3-hydroxyacyl-CoA dehydratase (3-hydroxybutanoyl-CoA) (EC 4.2.1.55), encoded by WP_012448314.1.
- FAD + Hexanoyl-CoA (n-C6:0CoA) <-> FADH2 + Trans-Hex-2-enoyl-CoA in the cytosol. Acyl-CoA dehydrogenase (hexanoyl-CoA) (EC 1.3.99.3), encoded by WP_012448317.1.
- (S)-3-Hydroxyhexanoyl-CoA <-> H2O + Trans-Hex-2-enoyl-CoA in the cytosol. 3-hydroxyacyl-CoA dehydratase (3-hydroxyhexanoyl-CoA) (EC 4.2.1.74), encoded by WP_012448314.1.
- FAD + Octanoyl-CoA (n-C8:0CoA) <-> FADH2 + Trans-Oct-2-enoyl-CoA in the cytosol. Acyl-CoA dehydrogenase (octanoyl-CoA) (EC 1.3.99.3), encoded by WP_012448317.1.
- (S)-3-Hydroxyoctanoyl-CoA <-> H2O + Trans-Oct-2-enoyl-CoA in the cytosol. 3-hydroxyacyl-CoA dehydratase (3-hydroxyoctanoyl-CoA) (EC 4.2.1.74), encoded by WP_012448314.1.
- Decanoyl-CoA (n-C10:0CoA) + FAD <-> Trans-Dec-2-enoyl-CoA + FADH2 in the cytosol. Acyl-CoA dehydrogenase (decanoyl-CoA) (EC 1.3.99.3), encoded by WP_012448317.1.
- (S)-3-Hydroxydecanoyl-CoA <-> Trans-Dec-2-enoyl-CoA + H2O in the cytosol. 3-hydroxyacyl-CoA dehydratase (3-hydroxydecanoyl-CoA) (EC 4.2.1.74), encoded by WP_012448314.1.
- Dodecanoyl-CoA (n-C12:0CoA) + FAD -> Trans-Dodec-2-enoyl-CoA + FADH2 in the cytosol. Acyl-CoA dehydrogenase (dodecanoyl-CoA) (EC 1.3.99.3), encoded by WP_012448317.1.
- (S)-3-Hydroxydodecanoyl-CoA <-> Trans-Dodec-2-enoyl-CoA + H2O in the cytosol. 3-hydroxyacyl-CoA dehydratase (3-hydroxydodecanoyl-CoA) (EC 4.2.1.74), encoded by WP_012448314.1.
- FAD + Tetradecanoyl-CoA (n-C14:0CoA) <-> FADH2 + Trans-Tetradec-2-enoyl-CoA in the cytosol. Acyl-CoA dehydrogenase (tetradecanoyl-CoA) (EC 1.3.99.3), encoded by WP_012448317.1.
- Tetradecenoyl-CoA (n-C14:1CoA) <-> Trans-Tetradec-2-enoyl-CoA in the cytosol. 3-cis-2-trans-enoyl-CoA isomerase (EC 5.3.3.8), encoded by WP_012448314.1 or WP_012449239.1.
- (S)-3-Hydroxytetradecanoyl-CoA <-> H2O + Trans-Tetradec-2-enoyl-CoA in the cytosol. 3-hydroxyacyl-CoA dehydratase (3-hydroxytetradecanoyl-CoA) (EC 4.2.1.74), encoded by WP_012448314.1.
- FAD + Palmitoyl-CoA (n-C16:0CoA) <-> FADH2 + Trans-Hexadec-2-enoyl-CoA in the cytosol. Acyl-CoA dehydrogenase (hexadecanoyl-CoA) (EC 1.3.99.3), encoded by WP_012448317.1.
- Hexadecenoyl-CoA (n-C16:1CoA) <-> Trans-Hexadec-2-enoyl-CoA in the cytosol. 3-cis-2-trans-enoyl-CoA isomerase (EC 5.3.3.8), encoded by WP_012448314.1 or WP_012449239.1.
- (S)-3-Hydroxyhexadecanoyl-CoA <-> H2O + Trans-Hexadec-2-enoyl-CoA in the cytosol. 3-hydroxyacyl-CoA dehydratase (3-hydroxyhexadecanoyl-CoA) (EC 4.2.1.74), encoded by WP_012448314.1.
- FAD + Stearoyl-CoA (n-C18:0CoA) <-> FADH2 + Trans-Octadec-2-enoyl-CoA in the cytosol. Acyl-CoA dehydrogenase (octadecanoyl-CoA), encoded by WP_012448317.1.
- Octadecenoyl-CoA (n-C18:1CoA) <-> Trans-Octadec-2-enoyl-CoA in the cytosol. 3-cis-2-trans-enoyl-CoA isomerase (EC 5.3.3.8), encoded by WP_012448314.1 or WP_012449239.1.
- (S)-3-Hydroxyoctadecanoyl-CoA <-> H2O + Trans-Octadec-2-enoyl-CoA in the cytosol. 3-hydroxyacyl-CoA dehydratase (3-hydroxyoctadecanoyl-CoA) (EC 4.2.1.134), encoded by WP_012448314.1.
- 2 Acetyl-CoA <-> Acetoacetyl-CoA + CoA in the cytosol. Acetyl-CoA C-acetyltransferase (EC 2.3.1.9), encoded by WP_012448342.1.
- Acetoacetyl-CoA + H+ + NADH <-> (S)-3-Hydroxybutanoyl-CoA + NAD+ in the cytosol. 3-hydroxyacyl-CoA dehydrogenase (acetoacetyl-CoA) (EC 1.1.1.35), encoded by WP_012447479.1 or WP_012448313.1.
- (S)-3-Hydroxybutanoyl-CoA + NAD+ -> Acetoacetyl-CoA + H+ + NADH in the cytosol. 3-hydroxyacyl-CoA dehydrogenase (acetoacetyl-CoA) (EC 1.1.1.35), encoded by WP_012449239.1.
- Acetoacetyl-CoA + CoA -> 2 Acetyl-CoA in the cytosol. 3-ketoacyl-CoA thiolase (EC 2.3.1.9), no gene assigned.
- Acetyl-CoA + Butanoyl-CoA <-> 3-Oxohexanoyl-CoA + CoA in the cytosol. Acetyl-CoA C-acyltransferase (butanoyl-CoA) (r) (EC 2.3.1.9), encoded by WP_012448342.1.
- 3-Oxohexanoyl-CoA + H+ + NADH <-> (S)-3-Hydroxyhexanoyl-CoA + NAD+ in the cytosol. 3-hydroxyacyl-CoA dehydrogenase (3-oxohexanoyl-CoA) (EC 1.1.1.35), encoded by WP_012447479.1 or WP_012448313.1.
- (S)-3-Hydroxyhexanoyl-CoA + NAD+ -> 3-Oxohexanoyl-CoA + H+ + NADH in the cytosol. 3-hydroxyacyl-CoA dehydrogenase (3-oxohexanoyl-CoA) (EC 1.1.1.35), encoded by WP_012449239.1.
- Acetyl-CoA + Dodecanoyl-CoA (n-C12:0CoA) <-> 3-Oxotetradecanoyl-CoA + CoA in the cytosol. Acetyl-CoA C-acyltransferase (dodecanoyl-CoA) (r) (EC 2.3.1.9), no gene assigned.
- 3-Oxotetradecanoyl-CoA + H+ + NADH <-> (S)-3-Hydroxytetradecanoyl-CoA + NAD+ in the cytosol. 3-hydroxyacyl-CoA dehydrogenase (3-oxotetradecanoyl-CoA) (EC 1.1.1.35), encoded by WP_012447479.1 or WP_012448313.1.
- (S)-3-Hydroxytetradecanoyl-CoA + NAD+ -> 3-Oxotetradecanoyl-CoA + H+ + NADH in the cytosol. 3-hydroxyacyl-CoA dehydrogenase (3-oxotetradecanoyl-CoA) (EC 1.1.1.35), encoded by WP_012449239.1.
- Acetyl-CoA + ATP + Bicarbonate -> ADP + H+ + Malonyl-CoA + Phosphate in the cytosol. Acetyl-CoA carboxylase (EC 6.4.1.2), encoded by (WP_012447944.1 and WP_012447946.1) or (WP_012447307.1 and WP_012447308.1 and WP_012447309.1).
- Acyl carrier protein + Malonyl-CoA <-> CoA + Malonyl-[acyl-carrier protein] in the cytosol. Malonyl-CoA-ACP transacylase (EC 2.3.1.86), encoded by WP_012447817.1 and WP_012447819.1.
- Acetyl-ACP + H+ + Malonyl-[acyl-carrier protein] -> Acyl carrier protein + Acetoacetyl-ACP + CO2 in the cytosol. Beta-ketoacyl-ACP synthase (EC 2.3.1.86), encoded by WP_012447815.1 or WP_012447820.1 or WP_012449119.1.
- Acyl carrier protein + Acetyl-CoA <-> Acetyl-ACP + CoA in the cytosol. Acetyl-CoA ACP transacylase (EC 2.3.1.86), encoded by WP_012447815.1 or WP_012447820.1 or WP_012449119.1 or WP_041367991.1.
- Acetyl-CoA + H+ + Malonyl-[acyl-carrier protein] -> Acetoacetyl-ACP + CO2 + CoA in the cytosol. Beta-ketoacyl-ACP synthase (2) (EC 2.3.1.180), encoded by WP_012447815.1 or WP_012447820.1 or WP_012449119.1 or WP_041367991.1.
- H+ + Malonyl-[acyl-carrier protein] -> Acetyl-ACP + CO2 in the cytosol. Malonyl-ACP decarboxylase (EC 4.1.1.87), encoded by WP_012447815.1 or WP_012447820.1 or WP_012449119.1.
- 3-Oxooctanoyl-CoA + H+ + NADH <-> (S)-3-Hydroxyoctanoyl-CoA + NAD+ in the cytosol. 3-hydroxyacyl-CoA dehydrogenase (3-oxooctanoyl-CoA) (EC 1.1.1.35), encoded by WP_012447479.1 or WP_012448313.1.
- (S)-3-Hydroxyoctanoyl-CoA + NAD+ -> 3-Oxooctanoyl-CoA + H+ + NADH in the cytosol. 3-hydroxyacyl-CoA dehydrogenase (3-oxooctanoyl-CoA) (EC 1.1.1.35), encoded by WP_012449239.1.
- 3-Oxodecanoyl-CoA + H+ + NADH <-> (S)-3-Hydroxydecanoyl-CoA + NAD+ in the cytosol. 3-hydroxyacyl-CoA dehydrogenase (3-oxodecanoyl-CoA) (EC 1.1.1.35), encoded by WP_012447479.1 or WP_012448313.1.
- (S)-3-Hydroxydecanoyl-CoA + NAD+ -> 3-Oxodecanoyl-CoA + H+ + NADH in the cytosol. 3-hydroxyacyl-CoA dehydrogenase (3-oxodecanoyl-CoA) (EC 1.1.1.35), encoded by WP_012449239.1.
- 3-Oxododecanoyl-CoA + H+ + NADH <-> (S)-3-Hydroxydodecanoyl-CoA + NAD+ in the cytosol. 3-hydroxyacyl-CoA dehydrogenase (3-oxododecanoyl-CoA) (EC 1.1.1.35), encoded by WP_012447479.1 or WP_012448313.1.
- (S)-3-Hydroxydodecanoyl-CoA + NAD+ -> 3-Oxododecanoyl-CoA + H+ + NADH in the cytosol. 3-hydroxyacyl-CoA dehydrogenase (3-oxododecanoyl-CoA) (EC 1.1.1.35), encoded by WP_012449239.1.
- 3-Oxohexadecanoyl-CoA + H+ + NADH <-> (S)-3-Hydroxyhexadecanoyl-CoA + NAD+ in the cytosol. 3-hydroxyacyl-CoA dehydrogenase (3-oxohexadecanoyl-CoA) (EC 1.1.1.35), encoded by WP_012447479.1 or WP_012448313.1.
- (S)-3-Hydroxyhexadecanoyl-CoA + NAD+ -> 3-Oxohexadecanoyl-CoA + H+ + NADH in the cytosol. 3-hydroxyacyl-CoA dehydrogenase (3-oxohexadecanoyl-CoA) (EC 1.1.1.35), encoded by WP_012449239.1.
- 3-Oxooctadecanoyl-CoA + H+ + NADH <-> (S)-3-Hydroxyoctadecanoyl-CoA + NAD+ in the cytosol. 3-hydroxyacyl-CoA dehydrogenase (3-oxooctadecanoyl-CoA), peroxisomal (EC 1.1.1.35), encoded by WP_012447479.1 or WP_012448313.1.
- (S)-3-Hydroxyoctadecanoyl-CoA + NAD+ -> 3-Oxooctadecanoyl-CoA + H+ + NADH in the cytosol. 3-hydroxyacyl-CoA dehydrogenase (3-oxooctadecanoyl-CoA) (EC 1.1.1.35), encoded by WP_012449239.1.

Genes: WP_012448342.1, WP_012447944.1, WP_012447946.1, WP_012447307.1, WP_012447308.1, WP_012447309.1, WP_012448317.1, WP_012447815.1, WP_012447820.1, WP_012449119.1, WP_041367991.1, WP_012448314.1, WP_012449239.1, WP_012447479.1, WP_012448313.1, WP_012447817.1, WP_012447819.1